FMN biosynthesis in Bordetella pertussis 18323

Class: Cofactor biosynthesis. Proteins placed by automatic annotation (unreviewed entries).

Sub-pathway: FMN from riboflavin (ATP route)
Step 1 of 1: riboflavin kinase (EC 2.7.1.26); FAD synthase (EC 2.7.7.2). Genes: ribF (BN118_1616, A0A0T7CNB0)
  riboflavin + ATP = FMN + ADP + H(+) [RHEA:14357]
  FMN + ATP + H(+) = FAD + diphosphate [RHEA:17237]
